Tetrahydrofolate interconversion in Blastomyces gilchristii SLH14081

Class: One-carbon metabolism. Proteins placed by automatic annotation (unreviewed entries).

Member: glycine hydroxymethyltransferase (EC 2.1.2.1). Genes: BDBG_00472 (A0A179U9Y4), BDBG_08194 (A0A179UXT8)
  (6R)-5,10-methylene-5,6,7,8-tetrahydrofolate + glycine + H2O = (6S)-5,6,7,8-tetrahydrofolate + L-serine [RHEA:15481]
Member: formate--tetrahydrofolate ligase (EC 6.3.4.3). Genes: BDBG_02002 (A0A179UCS8)
  (6S)-5,6,7,8-tetrahydrofolate + formate + ATP = (6R)-10-formyltetrahydrofolate + ADP + phosphate [RHEA:20221]
Other members. Genes: BDBG_00602 (A0A179U9H4), BDBG_01364 (A0A179UC47)
